Type III secretion system in Hujiaoplasma nucleasis zrk29

Genome GCF_013745115.1 (Mycoplasmota); 1 of 37 orthologous groups present.

- YopM, Type III secretion system effector YopM, contains leucine-rich repeats (COG4886): HF295_RS07990 (WP_312031649.1, 955 aa)
Not found in this genome: FlgN (COG3418), MltE (COG0741), LcrH (COG6021), LcrQ (COG6030), SctA (COG6009), SctB (COG6010), SctD (COG6011), SctE (COG5613), SctF (COG6012), SctG (COG3126), SctI (COG6013), SctJ (COG4669), SctK (COG6014), SctL (COG1317), SctN (COG1157), SctO (COG6015), SctP (COG6016), SctQ (COG1886), SctR (COG4790), SctS (COG4794), SctT (COG4791), SctU (COG4792), SctV (COG4789), SctW (COG6017), SycN (COG6023), TyeA (COG6024), YlqH (COG2257), YopE (COG6025), YopH (COG5599), YopP (COG6026), YopR (COG6028), YopT (COG6029), YscB (COG6020), YscE (COG6019), YscG (COG6018), YscX (COG6022)
